Organism: Solanum tuberosum
Source: MapMan bin assignment (Mercator4 v7, UniTato)

Genes assigned to this bin (1):
- Soltu.DM.07G004410

MapMan bin: 15 > 5 > 10 > 1 > 2 > 1
Identifier: 15.5.10.1.2.1
Parent bin: RNA processing > tRNA modification > tRNA editing > A-to-I RNA editing > TAD2-TAD3 tRNA adenosine deaminase complex
